MapMan bin: Protein homeostasis > autophagy > nucleation complexes > regulatory component VPS30/ATG6
Species: Dioscorea dumetorum
Database: MapMan bin assignment (PLAZA 5.0)
Identifier: 19.3.2.2
Parent bin: Protein homeostasis > autophagy > nucleation complexes

Genes assigned to this bin (1):
- DDU314G0431
